Glycogen biosynthesis in Ezakiella coagulans

Class: Glycan biosynthesis. Proteins placed by automatic annotation (unreviewed entries).

Member: starch synthase (EC 2.4.1.21). Genes: glgA (C7381_10274, A0A2U1E5G2)
  [(1->4)-alpha-D-glucosyl](n) + ADP-alpha-D-glucose = [(1->4)-alpha-D-glucosyl](n+1) + ADP + H(+) [RHEA:18189]
